NAD metabolism in Citrobacter amalonaticus FDAARGOS 166
Subsystem of AGORA2 Citrobacter amalonaticus FDAARGOS 166, a genome-scale metabolic model of Citrobacter amalonaticus FDAARGOS 166, version 2.01. It holds 18 reactions and 17 genes.

- L-aspartate + Water + O2 => Hydrogen peroxide + Ammonium + Oxaloacetate in the cytosol. L-aspartate oxidase (EC 1.4.3.16), encoded by Citrobacter_amalonaticus_FDAARGOS_166__.RAST.CDS.552. MetaNetX MNXR81763.
- L-aspartate + Fumarate => proton + Iminoaspartate + Succinate in the cytosol. L-aspartate oxidase (EC 1.4.3.16), no gene assigned.
- Dihydroxyacetone phosphate + Iminoaspartate => 2 Water + hydrogenphosphate + quinolinate(2-) in the cytosol. quinolinate synthase (EC 4.1.99.-), encoded by Citrobacter_amalonaticus_FDAARGOS_166__.RAST.CDS.3285. MetaNetX MNXR84092.
- 2 proton + 5-Phospho-alpha-D-ribose 1-diphosphate + quinolinate(2-) => Carbon dioxide + Nicotinate D-ribonucleotide + Diphosphate in the cytosol. Nicotinate-Nucleotide Diphosphorylase (Carboxylating) (EC 2.4.2.19), encoded by Citrobacter_amalonaticus_FDAARGOS_166__.RAST.CDS.2735. Rhea 12736; KEGG R03348; MetaNetX MNXR101980.
- ATP + proton + Nicotinate D-ribonucleotide => Deamino-NAD+ + Diphosphate in the cytosol. Nicotinate-Nucleotide Adenylyltransferase (EC 2.7.7.1, 2.7.7.18), encoded by Citrobacter_amalonaticus_FDAARGOS_166__.RAST.CDS.3183. Rhea 22863; KEGG R03005; MetaNetX MNXR101978.
- ATP + Deamino-NAD+ + Ammonium => AMP + proton + Nicotinamide adenine dinucleotide + Diphosphate in the cytosol. NAD synthase (nh3) (EC 6.3.1.5, 6.3.5.1), encoded by Citrobacter_amalonaticus_FDAARGOS_166__.RAST.CDS.3754. Rhea 21191; KEGG R00189; MetaNetX MNXR101897.
- 5,6-Dimethylbenzimidazole + Nicotinate D-ribonucleotide => N1-(5-Phospho-alpha-D-ribosyl)-5,6-dimethylbenzimidazole + proton + Nicotinate in the cytosol. Nicotinate-nucleotide dimethylbenzimidazole phosphoribosyltransferase (EC 2.4.2.21), encoded by Citrobacter_amalonaticus_FDAARGOS_166__.RAST.CDS.4649. MetaNetX MNXR3837.
- proton + Nicotinate + 5-Phospho-alpha-D-ribose 1-diphosphate => Nicotinate D-ribonucleotide + Diphosphate in the cytosol. NAPRTase (EC 2.4.2.11), encoded by Citrobacter_amalonaticus_FDAARGOS_166__.RAST.CDS.3474. MetaNetX MNXR101910.
- Water + Nicotinate D-ribonucleotide => Nicotinate D-ribonucleoside + hydrogenphosphate in the cytosol. Nicotinate D-Ribonucleotide Phosphohydrolase (EC 3.1.3.-, 3.1.3.5), encoded by Citrobacter_amalonaticus_FDAARGOS_166__.RAST.CDS.531 or Citrobacter_amalonaticus_FDAARGOS_166__.RAST.CDS.3025. Rhea 30938; KEGG R03346; MetaNetX MNXR102027.
- proton + Nicotinate + alpha-D-Ribose 1-phosphate <=> Nicotinate D-ribonucleoside + hydrogenphosphate in the cytosol. nucleotide phosphatase (EC 2.4.2.1), encoded by Citrobacter_amalonaticus_FDAARGOS_166__.RAST.CDS.3701 or Citrobacter_amalonaticus_FDAARGOS_166__.RAST.CDS.946. MetaNetX MNXR3856.
- L-aspartate + O2 => Hydrogen peroxide + proton + Iminoaspartate in the cytosol. L-aspartate oxidase (EC 1.4.3.16), encoded by Citrobacter_amalonaticus_FDAARGOS_166__.RAST.CDS.552. MetaNetX MNXR81767.
- ATP + Nicotinamide adenine dinucleotide => ADP + proton + Nicotinamide adenine dinucleotide phosphate in the cytosol. NAD Kinase (EC 2.7.1.23), encoded by Citrobacter_amalonaticus_FDAARGOS_166__.RAST.CDS.587. Rhea 18632; KEGG R00104; MetaNetX MNXR101882.
- dTTP + Nicotinamide adenine dinucleotide => dTDP + proton + Nicotinamide adenine dinucleotide phosphate in the cytosol. NAD kinase (dTTP) (EC 2.7.1.23), encoded by Citrobacter_amalonaticus_FDAARGOS_166__.RAST.CDS.587. MetaNetX MNXR94325.
- ATP + proton + NMN => Nicotinamide adenine dinucleotide + Diphosphate in the cytosol. nicotinamide-nucleotide adenylyltransferase (EC 2.7.7.1, 2.7.7.18), encoded by Citrobacter_amalonaticus_FDAARGOS_166__.RAST.CDS.941. Rhea 21363; KEGG R00137; MetaNetX MNXR95841.
- ADP + proton + NMN => ATP + N-Ribosylnicotinamide in the cytosol. NMN phosphatase (EC 3.1.3.2), encoded by Citrobacter_amalonaticus_FDAARGOS_166__.RAST.CDS.941. MetaNetX MNXR4644.
- hydrogenphosphate + N-Ribosylnicotinamide <=> proton + Nicotinamide + alpha-D-Ribose 1-phosphate in the cytosol. Purine-Nucleoside Phosphorylase (EC 2.4.2.-, 2.4.2.1), encoded by Citrobacter_amalonaticus_FDAARGOS_166__.RAST.CDS.3701 or Citrobacter_amalonaticus_FDAARGOS_166__.RAST.CDS.946. KEGG R02294; MetaNetX MNXR103048.
- Water + Nicotinamide => Nicotinate + Ammonium in the cytosol. nicotinamidase (EC 3.5.1.19), encoded by Citrobacter_amalonaticus_FDAARGOS_166__.RAST.CDS.3722. MetaNetX MNXR83458.
- Nicotinamide adenine dinucleotide + Nicotinamide adenine dinucleotide phosphate - reduced <=> Nicotinamide adenine dinucleotide - reduced + Nicotinamide adenine dinucleotide phosphate in the cytosol. NAD(P) transhydrogenase (B-specific) (EC 1.6.1.1), encoded by Citrobacter_amalonaticus_FDAARGOS_166__.RAST.CDS.1476 or Citrobacter_amalonaticus_FDAARGOS_166__.RAST.CDS.3960 or Citrobacter_amalonaticus_FDAARGOS_166__.RAST.CDS.3961. MetaNetX MNXR3771.